DNA damage response > DNA repair polymerase activities
Digitaria exilis, MapMan bin assignment (PLAZA 5.0)

Identifier: 14.2
Parent bin: DNA damage response
Child terms with annotated genes: DNA damage response > DNA repair polymerase activities > DNA polymerase eta (POLH) (2); DNA damage response > DNA repair polymerase activities > DNA polymerase theta (TEB) (4); DNA damage response > DNA repair polymerase activities > DNA polymerase kappa (POLK) (1); DNA damage response > DNA repair polymerase activities > DNA polymerase lambda (POLL) (2); DNA damage response > DNA repair polymerase activities > DNA polymerase (REV1) (2); DNA damage response > DNA repair polymerase activities > DNA polymerase zeta heterodimer (2)

DNA damage response > DNA repair polymerase activities > DNA polymerase eta (POLH) (2):
Dexi5A01G0027460, Dexi5B01G0027660

DNA damage response > DNA repair polymerase activities > DNA polymerase theta (TEB) (4):
- Dexi3A01G0028530
- Dexi3B01G0029490
- Dexi3B01G0029500
- Dexi3A01G0028520

DNA damage response > DNA repair polymerase activities > DNA polymerase kappa (POLK) (1):
DexiUA01G0026510

DNA damage response > DNA repair polymerase activities > DNA polymerase lambda (POLL) (2):
Dexi4B01G0010000, Dexi4A01G0009650

DNA damage response > DNA repair polymerase activities > DNA polymerase (REV1) (2):
Dexi4A01G0021850 Dexi4B01G0021090

DNA damage response > DNA repair polymerase activities > DNA polymerase zeta heterodimer (2):
Dexi6A01G0019780 Dexi6B01G0018820
